7-cyano-7-deazaguanine biosynthesis in Mycobacterium seoulense

Class: Purine metabolism. Proteins placed by automatic annotation (unreviewed entries).

Member: 6-carboxytetrahydropterin synthase (EC 4.1.2.50). Genes: MSEO_37820 (A0A7I7P318)
  7,8-dihydroneopterin 3'-triphosphate + H2O = 6-carboxy-5,6,7,8-tetrahydropterin + triphosphate + acetaldehyde + 2 H(+) [RHEA:27966]
